Organism: Digitaria exilis
Source: MapMan bin assignment (PLAZA 5.0)

Oxidase (24):
DexiUA01G0022800 Dexi6A01G0011700 Dexi3B01G0022410 DexiUA01G0009970 Dexi4A01G0008110 Dexi1A01G0012300 Dexi8A01G0015210 Dexi9B01G0017510 Dexi8A01G0015250 DexiUA01G0003370 Dexi8A01G0017840 Dexi8B01G0013500 Dexi8B01G0016140 Dexi9A01G0043890 Dexi9B01G0043130 Dexi6B01G0001400 Dexi6B01G0010020 Dexi6A01G0001610 Dexi8A01G0015220 Dexi2B01G0013040 Dexi9A01G0017840 Dexi4B01G0008450 Dexi3A01G0021810 Dexi1B01G0011710

MapMan bin: Redox homeostasis > ascorbate-based redox regulation > ascorbate metabolism > L-gulose and D-gluconorate biosynthesis pathways
Identifier: 10.5.6.2
Parent bin: Redox homeostasis > ascorbate-based redox regulation > ascorbate metabolism
Child terms with annotated genes: Redox homeostasis > ascorbate-based redox regulation > ascorbate metabolism > L-gulose and D-gluconorate biosynthesis pathways > L-gulono-1,4-lactone oxidase (GULLO) (24)
